Glycolysis / Gluconeogenesis in Succinatimonas sp. UBA2849 & sp. CAG:777 (metagenomic species pangenome msp_0656)
Subsystem of Gut microbiome atlas model msp_0656, a genome-scale metabolic model of Succinatimonas sp. UBA2849 & sp. CAG:777 (metagenomic species pangenome msp_0656). It holds 19 reactions.
The model file names no subsystems; reactions are grouped by the subsystem or pathway that their identifiers have in BiGG, VMH, KEGG or MetaCyc, so a group may be only a fragment of its pathway.

reaction | equation | compartment | EC | gene rule | PMID
rxn00247: ATP:oxaloacetate carboxy-lyase (transphosphorylating) | ATP + Oxaloacetate + H+ → ADP + CO2 + Phosphoenolpyruvate | cytosol | 4.1.1.49 | - | -
rxn00148: ATP:pyruvate O2-phosphotransferase | ADP + Phosphoenolpyruvate → ATP + Pyruvate | cytosol | 2.7.1.40 | - | -
rxn00011: pyruvate:thiamin diphosphate acetaldehydetransferase | Pyruvate + TPP + H+ → CO2 + 2-Hydroxyethyl-ThPP | cytosol | 1.2.4.1, 2.2.1.6, 4.1.1.1 | - | -
rxn00499: (S)-Lactate:NAD+ oxidoreductase | NADH + Pyruvate + H+ → NAD + L-Lactate | cytosol | 1.1.1.27 | - | -
rxn13974: pyruvate:ferredoxin 2-oxidoreductase (CoA-acetylating) | CoA + Pyruvate + 2 Oxidizedferredoxin → CO2 + Acetyl-CoA + 2 H+ + 2 Reducedferredoxin | cytosol | 1.2.7.1 | - | -
rxn01871: acetyl-CoA:enzyme N6-(dihydrolipoyl)lysine S-acetyltransferase | Acetyl-CoA + Dihydrolipoamide ⇌ CoA + S-Acetyldihydrolipoamide | cytosol | 2.3.1.12 | - | -
rxn00459: 2-Phospho-D-glycerate hydro-lyase | 2-Phospho-D-glycerate ⇌ H2O + Phosphoenolpyruvate | cytosol | 4.2.1.11 | - | -
rxn00704: alpha-D-Glucose 1-phosphate 1,6-phosphomutase | Glucose-1-phosphate ⇌ D-glucose-6-phosphate | cytosol | 5.4.2.2, 5.4.2.5 | - | -
rxn01977: alpha-D-Glucose 6-phosphate ketol-isomerase | D-glucose-6-phosphate ⇌ beta-D-Glucose 6-phosphate | cytosol | 5.1.3.15, 5.3.1.9 | - | -
rxn02380: beta-D-Glucose 6-phosphate ketol-isomerase | beta-D-Glucose 6-phosphate ⇌ D-fructose-6-phosphate | cytosol | 5.3.1.9 | - | -
rxn00747: D-Glyceraldehyde-3-phosphate ketol-isomerase | Glyceraldehyde3-phosphate ⇌ Glycerone-phosphate | cytosol | 5.3.1.1 | - | -
rxn00781: D-Glyceraldehyde-3-phosphate:NAD+ oxidoreductase(phosphorylating) | NAD + Phosphate + Glyceraldehyde3-phosphate ⇌ NADH + 1,3-Bisphospho-D-glycerate | cytosol | 1.2.1.12, 1.2.1.13, 1.2.1.59 | - | -
rxn01100: ATP:3-phospho-D-glycerate 1-phosphotransferase | ADP + 1,3-Bisphospho-D-glycerate → ATP + H+ + 3-Phosphoglycerate | cytosol | 2.7.2.3 | - | -
rxn01106: 2-Phospho-D-glycerate 2,3-phosphomutase | 2-Phospho-D-glycerate ⇌ 3-Phosphoglycerate | cytosol | 5.4.2.1, 5.4.2.4 | - | -
rxn01171: alpha-D-Glucose 1-epimerase | D-Glucose ⇌ beta-D-Glucose | cytosol | 5.1.3.3 | - | -
rxn01169: ATP:D-glucose 6-phosphotransferase | ATP + beta-D-Glucose → ADP + beta-D-Glucose 6-phosphate | cytosol | 2.7.1.1, 2.7.1.2 | - | -
rxn06231: Protein-N(pai)-phosphohistidine:sugar N(pai)-phosphotransferase | D-Glucose + H+ + Protein N-pros-phosphohistidine → D-glucose-6-phosphate + Protein histidine | cytosol | 2.7.1.69 | - | -
rxn06678: Protein-N(pai)-phosphohistidine:sugar N(pai)-phosphotransferase | H+ + Salicin + Protein N-pros-phosphohistidine → Salicin-6P + Protein histidine | cytosol | 2.7.1.69 | - | -
rxn06860: Protein-N(pai)-phosphohistidine:sugar N(pai)-phosphotransferase | H+ + Ursin + Protein N-pros-phosphohistidine → Arbutin-6P + Protein histidine | cytosol | 2.7.1.69 | - | -